Pathway: Butanoate metabolism - Cardinium endosymbiont cEper1 of Encarsia pergandiella
KEGG pathway che00650
Organism: Cardinium endosymbiont cEper1 of Encarsia pergandiella (Prokaryotes > Bacteria > Bacteroidota > Cardinium)
Derived from the reference map by orthology, which does not show that the pathway is active here.
Class: Metabolism > Carbohydrate metabolism

Reactions:
Crotonoyl-CoA => Butanoyl-CoA. Butanoyl-CoA + NAD+ <=> Crotonoyl-CoA + NADH + H+ (R01171, EC 1.3.1.44). Catalysed by enoyl-[acyl-carrier protein] reductase / trans-2-enoyl-CoA reductase (NAD+): CAHE_0279.
Crotonoyl-CoA <=> (S)-3-Hydroxybutanoyl-CoA. (S)-3-Hydroxybutanoyl-CoA <=> Crotonoyl-CoA + H2O (R03026, EC 4.2.1.150). Catalysed by short-chain-enoyl-CoA hydratase: CAHE_0583.
